A KEGG organism pathway
Organism: Seohaeicola sp. tig00000074 (Prokaryotes > Bacteria > Alphaproteobacteria > Seohaeicola)
Genes are placed on KEGG's reference pathway by orthology. The organism may not use every step.
Only part of this genome's gene assignments is listed here.

## Reaction sequence 1 (genes listed for only part of it)
1) UDP-N-acetyl-alpha-D-glucosamine => UDP-3-O-(3-hydroxytetradecanoyl)-N-acetylglucosamine. (3R)-3-Hydroxytetradecanoyl-[acyl-carrier protein] + UDP-N-acetyl-alpha-D-glucosamine <=> Acyl-carrier protein + UDP-3-O-(3-hydroxytetradecanoyl)-N-acetylglucosamine (R04567, EC 2.3.1.129). Catalysed by UDP-N-acetylglucosamine acyltransferase: lpxA (ACMUJL_01000).
2) UDP-3-O-(3-hydroxytetradecanoyl)-N-acetylglucosamine => UDP-3-O-(3-hydroxytetradecanoyl)-D-glucosamine. UDP-3-O-(3-hydroxytetradecanoyl)-N-acetylglucosamine + H2O <=> UDP-3-O-(3-hydroxytetradecanoyl)-D-glucosamine + Acetate (R04587, EC 3.5.1.108). Catalysed by UDP-3-O-[3-hydroxymyristoyl] N-acetylglucosamine deacetylase: lpxC (ACMUJL_18700).
3) UDP-3-O-(3-hydroxytetradecanoyl)-D-glucosamine => UDP-2,3-bis(3-hydroxytetradecanoyl)glucosamine. UDP-3-O-(3-hydroxytetradecanoyl)-D-glucosamine + (3R)-3-Hydroxytetradecanoyl-[acyl-carrier protein] <=> UDP-2,3-bis(3-hydroxytetradecanoyl)glucosamine + Acyl-carrier protein (R04550, EC 2.3.1.191). Catalysed by UDP-3-O-[3-hydroxymyristoyl] glucosamine N-acyltransferase: lpxD (ACMUJL_01465).
4) UDP-2,3-bis(3-hydroxytetradecanoyl)glucosamine => Lipid X. Reaction R04549.
5) UDP-2,3-bis(3-hydroxytetradecanoyl)glucosamine + Lipid X => Lipid A disaccharide. UDP-2,3-bis(3-hydroxytetradecanoyl)glucosamine + Lipid X <=> UDP + Lipid A disaccharide (R04606, EC 2.4.1.182). Catalysed by lipid-A-disaccharide synthase: lpxB (ACMUJL_01010).
6) Lipid A disaccharide => 2,3,2'3'-Tetrakis(3-hydroxytetradecanoyl)-D-glucosaminyl-1,6-beta-D-glucosamine 1,4'-bisphosphate. ATP + Lipid A disaccharide <=> ADP + 2,3,2'3'-Tetrakis(3-hydroxytetradecanoyl)-D-glucosaminyl-1,6-beta-D-glucosamine 1,4'-bisphosphate (R04657, EC 2.7.1.130). Catalysed by tetraacyldisaccharide 4'-kinase: lpxK (ACMUJL_13130).
7) 2,3,2'3'-Tetrakis(3-hydroxytetradecanoyl)-D-glucosaminyl-1,6-beta-D-glucosamine 1,4'-bisphosphate => 3-Deoxy-D-manno-octulosonyl-lipid IV(A). Reaction R04658.
8) 3-Deoxy-D-manno-octulosonyl-lipid IV(A) => KDO2-lipid IVA. Reaction R05074.
9) KDO2-lipid IVA => Lauroyl-KDO2-lipid IV(A). Reaction R05146.
10) Lauroyl-KDO2-lipid IV(A) => KDO2-lipid A. Reaction R05075.

The pathway described above: Lipopolysaccharide biosynthesis - Seohaeicola sp. tig00000074
KEGG pathway seoh00540
Class: Metabolism > Glycan biosynthesis and metabolism

Lipopolysaccharide (LPS) is the major component of the outer membrane of Gram-negative bacteria consisting of three domains: a hydrophobic anchor called lipid A, a non-repeating core oligosaccharide (OS) and a repetitive glycan polymer called O-antigen or O-polysaccharide (O-PS). The enzymes for the biosynthesis of lipid A are well conserved among Gram-negative bacterial species. The core OS connecting lipid A with O-antigen is divided into inner and outer parts. Five core types, K-12 and R1-R4, are identified in Escherichia coli, with the common inner part composed of Kdo (ketodeoxyoctulosonic acid) and Hep (heptose) residues and the outer part made of various sugar residues. O-antigen is the most variable part used for serotyping of pathogenic Escherichia coli, where about 170 types are known. All three domains are involved in toxicity, pathogenicity, antimicrobial resistance and other activities.
